Type VI secretion system in Methylocaldum marinum S8

Genome GCF_003584645.1 (Gammaproteobacteria); 16 of 25 orthologous groups present.

- TssA, Type VI secretion system cap component TssA/VasJ/EvfE, contains ImpA_N domain (COG3515): sS8_RS05720 (WP_119628805.1, 350 aa)
- TssB, Type VI secretion system sheath component TssB/VipA/Hcp2 (COG3516): sS8_RS05710 (WP_119628803.1, 176 aa)
- TssC, Type VI secretion system sheath component TssC/VipB (COG3517): sS8_RS05705 (WP_119628802.1, 498 aa)
- TssD, Type VI secretion system tube protein TssD/Hcp (COG3157): sS8_RS05700 (WP_119628801.1, 160 aa)
- TssE, Type VI secretion system baseplate component TssE (COG3518): sS8_RS05680 (WP_119628798.1, 166 aa)
- TssF, Type VI secretion system baseplate component TssF/VasA (COG3519): sS8_RS05675 (WP_119628797.1, 625 aa)
- TssG, Type VI secretion system baseplate component TssG (COG3520): sS8_RS05670 (WP_119628796.1, 343 aa)
- TssI, Type VI secretion system spike component VgrG/TssI (COG3501): sS8_RS04280 (WP_119628568.1, 649 aa), sS8_RS05160 (WP_119628709.1, 649 aa), sS8_RS14455 (WP_119630229.1, 251 aa), sS8_RS14500 (WP_119630232.1, 262 aa), sS8_RS17235 (WP_119630785.1, 838 aa), sS8_RS18985 (WP_119631134.1, 262 aa), sS8_RS20680 (WP_119631420.1, 176 aa), sS8_RS28940 (WP_232020506.1, 138 aa), sS8_RS29015 (WP_232020528.1, 256 aa)
- TssJ, Type VI secretion system outer membrane lipoprotein TssJ/VasD/EvfM/SciN (COG3521): sS8_RS05750 (WP_119628809.1, 163 aa)
- TssK, Type VI secretion system baseplate component TssK/ImpJ/VasE (COG3522): sS8_RS05740 (WP_119628807.1, 445 aa)
- TssL, Type VI secretion system membrane component TssL/VasF/DotU (COG3455): sS8_RS05735 (WP_119628806.1, 436 aa)
- TssM, Type VI secretion system membrane component TssM/ImcF/VasK (COG3523): sS8_RS05730 (WP_232020531.1, 1186 aa)
- Fha1, Type VI secretion system component, contains N-terminal FHA domain (COG3456): sS8_RS05745 (WP_119628808.1, 520 aa)
- PAAR, Type VI secretion system tip component, contains N-terminal Pro-Ala-Ala-Arg (PAAR) domain (COG4104): sS8_RS01575 (WP_119628120.1, 1448 aa), sS8_RS05610 (WP_119628788.1, 97 aa), sS8_RS10945 (WP_145986497.1, 308 aa), sS8_RS17250 (WP_119630789.1, 1546 aa), sS8_RS17380 (WP_119630818.1, 1447 aa), sS8_RS23625 (WP_119631925.1, 1433 aa), sS8_RS29605 (WP_119630801.1, 453 aa)
- TagF, Type VI secretion system regulator TagF/ImpM/SciT (COG3913): sS8_RS05725 (WP_232020530.1, 512 aa)
- TagJ, Type VI secretion system component TagJ/ImpE (COG4455): sS8_RS05685 (WP_119628799.1, 269 aa)
Not found in this genome: TssN (COG6047), TssO (COG6048), TagO (COG6040), Tai4 (COG6045), Tsi6 (COG6042), Tsi6 (COG6043), TsiV (COG6046), Tae4 (COG6044), VasL (COG6041)
